Organism: Gemmata massiliana. Proteins placed by automatic annotation (unreviewed entries).

Sub-pathway: 2-oxobutanoate from L-threonine
Step 1 of 1: threonine ammonia-lyase (EC 4.3.1.19). Genes: ilvA (SOIL9_44950, A0A6P2CWA4)
  L-threonine = 2-oxobutanoate + NH4(+) [RHEA:22108]

Sub-pathway: 2-oxobutanoate from pyruvate
Step 1 of 3: (R)-citramalate synthase (EC 2.3.3.21). Genes: SOIL9_12020 (A0A6P2DAF0)
  pyruvate + acetyl-CoA + H2O = (3R)-citramalate + CoA + H(+) [RHEA:19045]

Sub-pathway: L-isoleucine from 2-oxobutanoate
Step 1 of 4: acetolactate synthase (EC 2.2.1.6). Genes: SOIL9_62530 (A0A6P2CR56), SOIL9_82260 (A0A6P2DH06)
  2 pyruvate + H(+) = (2S)-2-acetolactate + CO2 [RHEA:25249]
Step 3 of 4: dihydroxy-acid dehydratase (EC 4.2.1.9). Genes: ilvD (SOIL9_32440, A0A6P2D4X3)
  (2R)-2,3-dihydroxy-3-methylbutanoate = 3-methyl-2-oxobutanoate + H2O [RHEA:24809]
  (2R,3R)-2,3-dihydroxy-3-methylpentanoate = (S)-3-methyl-2-oxopentanoate + H2O [RHEA:27694]
Step 4 of 4: branched-chain-amino-acid transaminase (EC 2.6.1.42). Genes: ilvE (SOIL9_68000, A0A6P2CT97)
  L-leucine + 2-oxoglutarate = 4-methyl-2-oxopentanoate + L-glutamate [RHEA:18321]
  L-valine + 2-oxoglutarate = 3-methyl-2-oxobutanoate + L-glutamate [RHEA:24813]
  L-isoleucine + 2-oxoglutarate = (S)-3-methyl-2-oxopentanoate + L-glutamate [RHEA:24801]

Not placed at a step:
Other members. Genes: SOIL9_27260 (A0A6P2D0W2)

Pathway: L-isoleucine biosynthesis (amino-acid biosynthesis) in Gemmata massiliana.
